Organism: Thermochaetoides thermophila DSM 1495. Proteins placed by automatic annotation (unreviewed entries).

Sub-pathway: (S)-lactate from pyruvate
Step 1 of 1: L-lactate dehydrogenase (EC 1.1.1.27). Genes: CTHT_0055530 (G0SC13)
  (S)-lactate + NAD(+) = pyruvate + NADH + H(+) [RHEA:23444]

Pathway: pyruvate fermentation to lactate (fermentation) in Thermochaetoides thermophila DSM 1495.
